Wybutosine-tRNA(Phe) biosynthesis in Oryzias latipes

Class: tRNA modification. Proteins placed by automatic annotation (unreviewed entries).

Member: tRNA 4-demethylwyosine synthase (AdoMet-dependent) (EC 4.1.3.44). Genes: tyw1 (H2L7B7)
  N(1)-methylguanosine(37) in tRNA(Phe) + pyruvate + S-adenosyl-L-methionine = 4-demethylwyosine(37) in tRNA(Phe) + 5'-deoxyadenosine + L-methionine + CO2 + H2O [RHEA:36347]
Member: tRNA(Phe) 7-[(3-amino-3-carboxypropyl)-4-demethylwyosine(37)-N(4)]-methyltransferase (EC 2.1.1.282). Genes: tyw3 (H2LHZ4)
  4-demethyl-7-[(3S)-3-amino-3-carboxypropyl]wyosine(37) in tRNA(Phe) + S-adenosyl-L-methionine = 7-[(3S)-3-amino-3-carboxypropyl]wyosine(37) in tRNA(Phe) + S-adenosyl-L-homocysteine + H(+) [RHEA:36635]
